Ethanolamine degradation in Thiomonas bhubaneswarensis

Class: Amine and polyamine degradation. Proteins placed by automatic annotation (unreviewed entries).

Member: ethanolamine ammonia-lyase (EC 4.3.1.7). Genes: eutC (Ga0061069_103353, A0A0K6HYB1), eutB (Ga0061069_103352, A0A0K6HYQ8)
  ethanolamine = acetaldehyde + NH4(+) [RHEA:15313]
